# One carbon pool by folate - Brevibacterium flavum
KEGG pathway bfv00670
Organism: Brevibacterium flavum (Prokaryotes > Bacteria > Actinomycetota > Corynebacterium)
Derived from the reference map by orthology, which does not show that the pathway is active here.
Class: Metabolism > Metabolism of cofactors and vitamins

[C1-unit interconversion, prokaryotes (module M00140, partly present)]
1) Tetrahydrofolate <=> 5,10-Methylenetetrahydrofolate. 5,10-Methylenetetrahydrofolate + Glycine + H2O <=> Tetrahydrofolate + L-Serine (R00945, EC 2.1.2.1). Catalysed by glycine hydroxymethyltransferase: glyA (C628_05445).
2) 5,10-Methylenetetrahydrofolate <=> 5,10-Methenyltetrahydrofolate. 5,10-Methylenetetrahydrofolate + NADP+ <=> 5,10-Methenyltetrahydrofolate + NADPH (R01220, EC 1.5.1.5). Catalysed by methylenetetrahydrofolate dehydrogenase (NADP+) / methenyltetrahydrofolate cyclohydrolase: C628_03685.
3) 5,10-Methenyltetrahydrofolate <=> 10-Formyltetrahydrofolate. 5,10-Methenyltetrahydrofolate + H2O <=> 10-Formyltetrahydrofolate + H+ (R01655, EC 3.5.4.9). Catalysed by methylenetetrahydrofolate dehydrogenase (NADP+) / methenyltetrahydrofolate cyclohydrolase: C628_03685.
4) 10-Formyltetrahydrofolate <=> Tetrahydrofolate. Reaction R00943. No gene is listed for this step.

[Methionine degradation (module M00035, partly present)]
1) L-Methionine => S-Adenosyl-L-methionine. Orthophosphate + Diphosphate + S-Adenosyl-L-methionine <=> ATP + L-Methionine + H2O (R00177, EC 2.5.1.6). Catalysed by S-adenosylmethionine synthetase: C628_08740.
2) S-Adenosyl-L-methionine => S-Adenosyl-L-homocysteine. Reaction R04858. No gene is listed for this step.
3) S-Adenosyl-L-homocysteine => L-Homocysteine. S-Adenosyl-L-homocysteine + H2O <=> Adenosine + L-Homocysteine (R00192, EC 3.13.2.1). Catalysed by adenosylhomocysteinase: C628_04185.
4) L-Serine + L-Homocysteine => L-Cystathionine. Reaction R01290. No gene is listed for this step.

[Further reactions]
- 5-Methyltetrahydrofolate <=> Tetrahydrofolate. 5-Methyltetrahydrofolate + L-Homocysteine <=> Tetrahydrofolate + L-Methionine (R00946, EC 2.1.1.13). Catalysed by 5-methyltetrahydrofolate--homocysteine methyltransferase: C628_08270.
- 5,10-Methylenetetrahydrofolate <=> Dihydrofolate. dUMP + 5,10-Methylenetetrahydrofolate <=> Dihydrofolate + dTMP (R02101, EC 2.1.1.45). Catalysed by thymidylate synthase: thyA (C628_04670).
- Dihydrofolate <=> Tetrahydrofolate. Tetrahydrofolate + NAD+ <=> Dihydrofolate + NADH + H+ (R00936, EC 1.5.1.3). Catalysed by dihydrofolate reductase: C628_04665.
- Dihydrofolate <=> Tetrahydrofolate. Tetrahydrofolate + NADP+ <=> Dihydrofolate + NADPH + H+ (R00939, EC 1.5.1.3). Catalysed by dihydrofolate reductase: C628_04665.
- 5,10-Methylenetetrahydrofolate <=> Tetrahydrofolate. 5,10-Methylenetetrahydrofolate + dUMP + NADPH + H+ <=> Tetrahydrofolate + dTMP + NADP+ (R06613, EC 2.1.1.148). Catalysed by thymidylate synthase (FAD): thyX (C628_09500).
- 5,10-Methylenetetrahydrofolate => 5-Methyltetrahydrofolate. 5-Methyltetrahydrofolate + NAD+ <=> 5,10-Methylenetetrahydrofolate + NADH + H+ (R07168, EC 1.5.1.54). Catalysed by methylenetetrahydrofolate reductase (NADH): C628_10480.
- Folinic acid => 5,10-Methenyltetrahydrofolate. ATP + Folinic acid + H+ <=> ADP + Orthophosphate + 5,10-Methenyltetrahydrofolate (R02301, EC 6.3.3.2). Catalysed by 5-formyltetrahydrofolate cyclo-ligase: C628_04855.
- 5,10-Methenyltetrahydrofolate => Tetrahydrofolate. 5'-Phosphoribosylglycinamide + 5,10-Methenyltetrahydrofolate + H2O <=> 5'-Phosphoribosyl-N-formylglycinamide + Tetrahydrofolate (R04326, EC 2.1.2.2). Catalysed by phosphoribosylglycinamide formyltransferase 1: purN (C628_04760).
- 10-Formyltetrahydrofolate => Tetrahydrofolate. 10-Formyltetrahydrofolate + H2O <=> Formate + Tetrahydrofolate (R00944, EC 3.5.1.10). Catalysed by formyltetrahydrofolate deformylase: purU (C628_02325).
- 10-Formyltetrahydrofolate <=> Tetrahydrofolate. 10-Formyltetrahydrofolate + 5'-Phosphoribosylglycinamide <=> Tetrahydrofolate + 5'-Phosphoribosyl-N-formylglycinamide (R04325, EC 2.1.2.2). Catalysed by phosphoribosylglycinamide formyltransferase 1: purN.
- 10-Formyltetrahydrofolate <=> Tetrahydrofolate. 10-Formyltetrahydrofolate + 1-(5'-Phosphoribosyl)-5-amino-4-imidazolecarboxamide <=> Tetrahydrofolate + 1-(5'-Phosphoribosyl)-5-formamido-4-imidazolecarboxamide (R04560, EC 2.1.2.3). Catalysed by phosphoribosylaminoimidazolecarboxamide formyltransferase / IMP cyclohydrolase: purH (C628_04765).
- Folate => Tetrahydrofolate. Tetrahydrofolate + 2 NAD+ <=> Folate + 2 NADH + 2 H+ (R00937, EC 1.5.1.3). Catalysed by dihydrofolate reductase: C628_04665.
- Folate => Tetrahydrofolate. Tetrahydrofolate + 2 NADP+ <=> Folate + 2 NADPH + 2 H+ (R00940, EC 1.5.1.3). Catalysed by dihydrofolate reductase: C628_04665.
- Folate <=> Dihydrofolate. Dihydrofolate + NAD+ <=> Folate + NADH + H+ (R02235, EC 1.5.1.3). Catalysed by dihydrofolate reductase: C628_04665.
- Folate <=> Dihydrofolate. Dihydrofolate + NADP+ <=> Folate + NADPH + H+ (R02236, EC 1.5.1.3). Catalysed by dihydrofolate reductase: C628_04665.

[Other genes on the map]
- C628_02245: dihydrolipoamide dehydrogenase [K00382; EC 1.8.1.4]

[Modules complete in this genome]
- Tetrahydrofolate biosynthesis, GTP => THF (M00126)
